Organism: Anaerolinea thermophila UNI-1. Proteins placed by automatic annotation (unreviewed entries).

Member: 8-amino-7-oxononanoate synthase (EC 2.3.1.47). Genes: bioF (ANT_30160, E8N295)
  6-carboxyhexanoyl-[ACP] + L-alanine + H(+) = (8S)-8-amino-7-oxononanoate + holo-[ACP] + CO2 [RHEA:42288]

Pathway: biotin biosynthesis (cofactor biosynthesis) in Anaerolinea thermophila UNI-1.
